Organism: Lactuca sativa

Inferred computationally, by protein orthology, from the curated rice pathway; names of forms and residue numbers follow that pathway's proteins.

Steps, following the curated links (steps without a link are placed after those that make their inputs):

Step 1: Conversion of HPP to HGTA
HPP + O2 → CO2 + HGTA
Location: cytosol
Enzyme or catalyst: Homologues of 4-hydroxylphenyl pyruvate dehydrogenase/glyoxalase family protein, 4-hydroxyphenylpyruvate dioxygenase activity (EC 1.13.11.27)
Where:
  HPP = 3-(4-hydroxyphenyl)pyruvate
  HGTA = homogentisate
  Homologues of 4-hydroxylphenyl pyruvate dehydrogenase/glyoxalase family protein = any of gene-LSAT_2X96721, gene-LSAT_6X42781
Follows, from another pathway: Tyrosine aminotransferase
Leads to: step 2
Leads on, in another pathway, to: Homogentisate 1,2-dioxygenase

Step 2: Conversion of HGTA to MPBQ
HGTA [chloroplast stroma] + phytyl-PP [chloroplast stroma] → 2-methyl-6-phytyl-1,4-benzoquinone [chloroplast stroma] + CO2 [chloroplast] + PPi [chloroplast]
Enzyme or catalyst: gene-LSAT_5X85220 [chloroplast inner membrane], homogentisate phytyltransferase activity (EC 2.5.1.115)
Where:
  phytyl-PP = (E)-3,7,11,15-tetramethylhexadec-2-en-1-yl diphosphate
  2-methyl-6-phytyl-1,4-benzoquinone = (R,R)-2-methyl-6-phytylhydroquinone
Leads to: step 3

Step 3: Conversion of MPBQ to DMPBQ
2-methyl-6-phytyl-1,4-benzoquinone + AdoMet → 2,3-dimethyl-6-phytyl-1,4-benzoquinone + AdoHcy
Location: chloroplast stroma
Enzyme or catalyst: Homologues of MPBQ methyltransferase [chloroplast inner membrane], methyltransferase activity (EC 2.1.1)
Where:
  AdoMet = S-adenosyl-L-methionine zwitterion
  2,3-dimethyl-6-phytyl-1,4-benzoquinone = (R,R)-2,3-dimethyl-6-phytylhydroquinone
  AdoHcy = S-adenosyl-L-homocysteine zwitterion
  Homologues of MPBQ methyltransferase = any of gene-LSAT_8X94501, gene-LSAT_5X184960, gene-LSAT_8X93841

Step 4: Conversion of gamma-tocopherol to alpha-tocopherol
AdoMet + gamma-tocopherol → AdoHcy + alpha-tocopherol
Location: chloroplast stroma
Where:
  alpha-tocopherol = (R,R,R)-alpha-tocopherol

Step 5: Conversion of delta-tocopherol to beta-tocopherol
delta-tocopherol + AdoMet → beta-tocopherol + AdoHcy
Location: chloroplast stroma
Enzyme or catalyst: Homologues of delta-tocopherol methyltransferase, tocopherol C-methyltransferase activity (EC 2.1.1.95)
Where:
  Homologues of delta-tocopherol methyltransferase = any of gene-LSAT_8X24121, gene-LSAT_2X104420

Members (8): gene-LSAT_2X104420, gene-LSAT_2X96721, gene-LSAT_5X184960, gene-LSAT_5X85220, gene-LSAT_6X42781, gene-LSAT_8X24121, gene-LSAT_8X93841, gene-LSAT_8X94501

Name of the pathway: Vitamin E biosynthesis
Plant Reactome R-LSA-1119287; GO: vitamin E biosynthetic process (GO:0010189)

Part of: Cofactor biosyntheses